UDP-L-arabinose biosynthesis and transport

Organism: Brachypodium distachyon
Source: Plant Reactome R-BDI-1119574; GO: UDP-L-arabinose biosynthetic process (GO:0033358)

Inferred computationally, by protein orthology, from the curated rice pathway; names of forms and residue numbers follow that pathway's proteins.

Parent pathway: Carbohydrate metabolism

Steps, following the curated links (steps without a link are placed after those that make their inputs):

(1) UDP-glucose + 2 NAD+ + H2O -->UDP-glucuronate + 2 NADH + 2 H+
Reaction: UDP-Glc + 2 NAD+ + H2O → UDP-GlcA + 2 H+ + 2 NADH
Compartment: cytosol
Enzyme or catalyst: UGD, UDP-glucose 6-dehydrogenase activity (EC 1.1.1.22)
Where:
  UDP-Glc = UDP-alpha-D-glucose(2-)
  UDP-GlcA = UDP-alpha-D-glucuronate(3-)
  UGD = any of LOC100840467, Homologues of UDP-glucose 6-dehydrogenase (LOC_OS12G25690.1)
  Homologues of UDP-glucose 6-dehydrogenase (LOC_OS12G25690.1) = any of LOC100841376, LOC100833535

(2) Transport of UDP-glucuronate from cyt to golgi lumen
Reaction: UDP-GlcA [cytosol] → UDP-GlcA [Golgi lumen]
Enzyme or catalyst: LOC100846497 [Golgi membrane], UDP-glucuronate transmembrane transporter activity

(3) UDP-D-glucuronate + H+ -->UDP-D-xylose + CO2
Reaction: H+ + UDP-GlcA → UDP-Xyl + CO2
Compartment: Golgi lumen
Enzyme or catalyst: LOC100832847, UDP-D-apiose synthase activity
Where:
  UDP-Xyl = UDP-alpha-D-xylose(2-)

(4) L-arabinose-->beta-L-arabinose 1-phosphate
Reaction: L-arabinose + ATP → beta-L-arabinose 1-phosphate + ADP
Compartment: cytosol
Enzyme or catalyst: LOC100827295, L-arabinokinase activity (EC 2.7.1.46)
Where:
  L-arabinose = L-arabinopyranose
Leads to: step 5

(5) beta-L-arabinose 1-phosphate+UTP->UDP-L-arabinose+diphosphate
Reaction: UTP + beta-L-arabinose 1-phosphate + H+ → PPi + UDP-beta-L-arabinopyranose
Compartment: cytosol
Enzyme or catalyst: LOC100845164, L-arabinokinase activity (EC 2.7.1.46)

(6) UDP-arabinofuranose->UDP-L-arabinose
Reaction: UDP-beta-L-arabinofuranose → UDP-beta-L-arabinopyranose
Compartment: cytosol
Enzyme or catalyst: UAM [Golgi membrane], UDP-arabinopyranose mutase activity (EC 5.4.99.30)
Where:
  UAM = complex of LOC100838265, LOC100822188, LOC100836426

(7) UDP-L-arabinopyranose->UDP-Xyl
Reaction: UDP-beta-L-arabinopyranose → UDP-Xyl
Compartment: Golgi lumen
Enzyme or catalyst: UEL [Golgi membrane], UDP-arabinose 4-epimerase activity (EC 5.1.3.5)
Where:
  UEL = any of LOC100824116, BRADI_5g21930v3, LOC100824101

(8) UDP-Xyl->UDP-L-arabinopyranose
Reaction: UDP-Xyl → UDP-beta-L-arabinopyranose
Compartment: Golgi lumen

(9) UDP-L-arabinose--->UDP-arabinofuranose
Reaction: UDP-beta-L-arabinopyranose → UDP-beta-L-arabinofuranose
Compartment: cytosol

(10) transport of UDP-AraF from cyt to Golgi
Reaction: UDP-beta-L-arabinofuranose [cytosol] → UDP-beta-L-arabinofuranose [Golgi lumen]
Enzyme or catalyst: UAfT [Golgi membrane], arabinose transmembrane transporter activity
Where:
  UAfT = any of LOC100841112, LOC100834405, LOC100844308

Members (16): BRADI_5g21930v3, LOC100822188, LOC100824101, LOC100824116, LOC100827295, LOC100832847, LOC100833535, LOC100834405, LOC100836426, LOC100838265, LOC100840467, LOC100841112, LOC100841376, LOC100844308, LOC100845164, LOC100846497